Predicted complex FOXP2-FOXP3-FOXP4
Organism: Homo sapiens
Complex Portal accession: CPX-23024

Components:
- FOXP2 (Forkhead box protein P2, UniProt O15409)
- FOXP4 (Forkhead box protein P4, UniProt Q8IVH2)
- FOXP3 (Forkhead box protein P3, UniProt Q9BZS1)

hu.MAP: huMAP3_00423.1
Evidence: machine learning method evidence used in automatic assertion (ECO:0008004)